L-kynurenine degradation in Rhizophagus irregularis DAOM 181602=DAOM 197198

Class: Amino-acid degradation. Proteins placed by automatic annotation (unreviewed entries).

Sub-pathway: L-alanine and anthranilate from L-kynurenine
Step 1 of 1: kynureninase (EC 3.7.1.3). Genes: BNA5 (GLOIN_2v1726306, U9SLY8)
  3-hydroxy-L-kynurenine + H2O = 3-hydroxyanthranilate + L-alanine + H(+) [RHEA:25143]
  L-kynurenine + H2O = anthranilate + L-alanine + H(+) [RHEA:16813]
